Organism: Brachypodium distachyon
Source: MapMan bin assignment (PLAZA 5.0)

Genes assigned to this bin (1):
- LOC100834514 (uncharacterized LOC100834514)

MapMan bin: Cell cycle organisation > mitosis and meiosis > sister chromatid separation > cohesin loading > adherin-recruiting kinase (CDC7)
Identifier: 13.3.4.2.2
Parent bin: Cell cycle organisation > mitosis and meiosis > sister chromatid separation > cohesin loading
